# Dioxin degradation - Paraburkholderia megapolitana
KEGG pathway pmeg00621
Organism: Paraburkholderia megapolitana (Prokaryotes > Bacteria > Betaproteobacteria > Paraburkholderia)
The steps and any description are KEGG's general ones. This genome's genes are matched to them by orthology.
Class: Metabolism > Xenobiotics biodegradation and metabolism

Dioxins and dioxin-like compounds, including PCDDs, PCDFs and PCBs, are persistent organic pollutants (POPs) that are resistant to environmental degradation. However, POPs can be degraded by certain microorganisms with acquisition of a novel set of enzymes, such as biphenyl degradation by Paraburkholderia xenovorans LB400 involving four novel enzymes encoded in operon-like structures. DDT, another POP, and carbazol are also known to be degraded in similar pathways.

Reactions:
2-Hydroxy-2,4-pentadienoate => 4-Hydroxy-2-oxopentanoate. 2-Hydroxy-2,4-pentadienoate + H2O <=> 4-Hydroxy-2-oxopentanoate (R02601, EC 4.2.1.80). Catalysed by 2-oxopent-4-enoate/cis-2-oxohex-4-enoate hydratase: dmpE (FNZ07_21165).
4-Hydroxy-2-oxopentanoate => Pyruvate + Acetaldehyde. Acetaldehyde + Pyruvate <=> 4-Hydroxy-2-oxopentanoate (R00750, EC 4.1.3.39). Catalysed by 4-hydroxy-2-oxovalerate/4-hydroxy-2-oxohexanoate aldolase: dmpG (FNZ07_21155).
Acetaldehyde => Acetyl-CoA. Acetaldehyde + CoA + NAD+ <=> Acetyl-CoA + NADH + H+ (R00228, EC 1.2.1.10). Catalysed by acetaldehyde/propanal dehydrogenase: FNZ07_21160.
2-Hydroxymuconate <=> gamma-Oxalocrotonate (R03966, EC 5.3.2.6). Catalysed by 4-oxalocrotonate tautomerase: FNZ07_09615, FNZ07_23335.

Compounds on the reference map, across all species:
Pyruvate; Acetyl-CoA; Acetaldehyde; Catechol; Anthranilate; Benzoate; 2-Hydroxy-2,4-pentadienoate; Salicylate; 2-Hydroxy-6-oxo-6-phenylhexa-2,4-dienoate; 4-Chlorobenzoate; 2-Hydroxymuconate; Biphenyl-2,3-diol; 4-Chlorophenylacetate; gamma-Oxalocrotonate; 2,2',3-Trihydroxybiphenyl; 4-Hydroxy-2-oxopentanoate; 1,1-Dichloro-2,2-bis(4-chlorophenyl)ethylene; DDT; 4-Chlorobiphenyl; cis-2,3-Dihydro-2,3-dihydroxy-4'-chlorobiphenyl; 2,3-Dihydroxy-4'-chlorobiphenyl; 2-Hydroxy-6-oxo-6-(4'-chlorophenyl)-hexa-2,4-dienoate; Biphenyl; cis-2,3-Dihydro-2,3-dihydroxybiphenyl; 1,1-Dichloro-2-(dihydroxy-4'-chlorophenyl)-2-(4'-chlorophenyl)ethylene; 6-Oxo-2-hydroxy-7-(4'-chlorophenyl)-3,8,8-trichloroocta-2E,4E,7E-trienoate; 2-(4'-Chlorophenyl)-3,3-dichloropropenoate; 2,3,7,8-Tetrachlorodibenzodioxin; Dibenzofuran; 2-Hydroxy-6-oxo-6-(2-hydroxyphenyl)-hexa-2,4-dienoate; Dibenzo-p-dioxin; 2,2',3-Trihydroxydiphenylether; 2-Hydroxy-6-oxo-6-(2-hydroxyphenoxy)-hexa-2,4-dienoate; Carbazole; 2'-Aminobiphenyl-2,3-diol; 2-Hydroxy-6-oxo-(2'-aminophenyl)-hexa-2,4-dienoate; 3,4,3',4'-Tetrachlorobiphenyl; 2-Hydroxy-3-chloropenta-2,4-dienoate; 3,3',4,4',5-Pentachlorobiphenyl; 1,2,3,7,8-Pentachlorodibenzodioxin; 1,2,3,4,7,8-Hexachlorodibenzodioxin; 1,2,3,6,7,8-Hexachlorodibenzodioxin; 1,2,3,7,8,9-Hexachlorodibenzodioxin; 1,2,3,4,6,7,8-Heptachlorodibenzodioxin; 2,3,7,8-Tetrachlorodibenzofuran; 1,2,3,7,8-Pentachlorodibenzofuran; 2,3,4,7,8-Pentachlorodibenzofuran; 1,2,3,4,7,8-Hexachlorodibenzofuran; 1,2,3,7,8,9-Hexachlorodibenzofuran; 1,2,3,6,7,8-Hexachlorodibenzofuran; 2,3,4,6,7,8-Hexachlorodibenzofuran; 1,2,3,4,6,7,8-Heptachlorodibenzofuran; 1,2,3,4,7,8,9-Heptachlorodibenzofuran; 1,2,3,4,6,7,8,9-Octachlorodibenzofuran; 3,4,4',5-Tetrachlorobiphenyl; 3,4,5,3',4',5'-Hexachlorobiphenyl; 2,3,4,3',4'-Pentachlorobiphenyl; 2,3,4,4',5-Pentachlorobiphenyl; 2,3',4,4',5-Pentachlorobiphenyl; 2,3',4,4',5'-Pentachlorobiphenyl; 2,3,3',4,4',5-Hexachlorobiphenyl; 2,3,3',4,4',5'-Hexachlorobiphenyl; 2,3',4,4',5,5'-Hexachlorobiphenyl; 2,3,3',4,4',5,5'-Heptachlorobiphenyl; 1,2,3,4,6,7,8,9-Octachlorodibenzo-p-dioxin; cis-3-[2,2-Dichloro-1-(4-chlorophenyl)vinyl]-6-chlorocyclohexa-3,5-diene-1,2-diol

Related pathways:
Citrate cycle (TCA cycle); Tyrosine metabolism; Benzoate degradation; Fluorobenzoate degradation; Pyruvate metabolism; Aminobenzoate degradation
